# Polycomb repressive complex - Haliotis rubra (blacklip abalone)
KEGG pathway hrj03083
Organism: Haliotis rubra (blacklip abalone) (Eukaryotes > Animals > other Protostomes > Mollusks)
Derived from the reference map by orthology, which does not show that the pathway is active here.
Class: Genetic Information Processing > Chromosome

## Genes
* 124262532: LOW QUALITY PROTEIN: histone-lysine N-methyltransferase EZH2-like [K11430; EC 2.1.1.356]
* 124292481: LOW QUALITY PROTEIN: polycomb protein EED-like [K11462]
* 124289353: polycomb protein SUZ12-like isoform X1 [K11463]
* 124263376: histone-binding protein RBBP4 isoform X1 [K10752]
* 124259976: LOW QUALITY PROTEIN: PHD finger protein 19-like [K11485]
* 124287573: zinc finger protein aebp2-like [K17452]
* 124272944: LOW QUALITY PROTEIN: protein Jumonji-like [K11478]
* 124252943: ubiquitin carboxyl-terminal hydrolase BAP1-like isoform X1 [K08588; EC 3.4.19.12]
* 124284638: putative Polycomb group protein ASXL2 [K11471]
* 124262936: LOW QUALITY PROTEIN: UDP-N-acetylglucosamine--peptide N-acetylglucosaminyltransferase 110 kDa subunit-like [K09667; EC 2.4.1.255]
* 124262318: host cell factor 1-like [K14966]
* 124279419: transcriptional repressor protein YY1-like isoform X1 [K09201]
* 124259631: LOW QUALITY PROTEIN: methyl-CpG-binding domain protein 5-like [K23219]
* 124280923: forkhead box protein K2-like [K09404]
* 124283419: E3 ubiquitin-protein ligase RING2-A-like [K10695; EC 2.3.2.27]
* 124279259: uncharacterized protein LOC124279259 isoform X1 [K11460]
* 124279262: polycomb group RING finger protein 2-like [K11459]
* 124279263: polycomb complex protein BMI-1-A-like isoform X1 [K11459]
* 124291705: chromobox protein homolog 8-like [K11453]
* 124285486: chromobox protein homolog 8-like [K11455]
* 124279705: polyhomeotic-like protein 1 isoform X1 [K11457]
* 124260021: sex comb on midleg-like protein 2 [K11461, K11465]
* 124278450: ubiquitin-conjugating enzyme E2 D2B-like isoform X1 [K06689; EC 2.3.2.23]
* 124278451: ubiquitin-conjugating enzyme E2 11-like [K06689; EC 2.3.2.23]
* 124278453: ubiquitin-conjugating enzyme E2 D2B-like isoform X1 [K06689; EC 2.3.2.23]
* 124282266: ubiquitin-conjugating enzyme E2 D4-like [K06689; EC 2.3.2.23]
* 124270604: ubiquitin-conjugating enzyme E2-17 kDa-like [K06689; EC 2.3.2.23]
* 124270606: ubiquitin-conjugating enzyme E2-17 kDa-like [K06689; EC 2.3.2.23]
* 124270607: ubiquitin-conjugating enzyme E2-17 kDa isoform X1 [K06689; EC 2.3.2.23]
* 124281266: LOW QUALITY PROTEIN: ubiquitin carboxyl-terminal hydrolase 45-like [K11844; EC 3.4.19.12]
* 124258721: YY1-associated factor 2-like [K11468]
* 124253597: polycomb group RING finger protein 1-like [K11487]
* 124254173: lysine-specific demethylase 2A-like isoform X1 [K10276; EC 1.14.11.27]
* 124271708: uncharacterized protein LOC124271708 isoform X1 [K23215]
* 124283966: S-phase kinase-associated protein 1 [K03094]
* 124291753: ubiquitin carboxyl-terminal hydrolase 7-like [K11838; EC 3.4.19.12]
* 124253600: polycomb group RING finger protein 3-like [K11488]
* 124278837: casein kinase II subunit beta [K03115]
* 124286983: autism susceptibility gene 2 protein homolog isoform X1 [K23214]
* 124288312: LOW QUALITY PROTEIN: DDB1- and CUL4-associated factor 7-like [K11805]
* 124260584: testis-expressed protein 10 homolog [K14827]
* 124280238: histone lysine acetyltransferase CREBBP-like [K04498; EC 2.3.1.48]
* 124266777: LOW QUALITY PROTEIN: transcription factor Dp-1-like [K04683]
* 124280090: protein max-like isoform X1 [K04453]
* 124274465: uncharacterized protein LOC124274465 [K24387]
* 124262700: chromobox protein homolog 1-like isoform X1 [K11586]
* 124290666: WD repeat-containing protein 5 isoform X1 [K14963]
* 124285845: probable histone deacetylase 1-B [K06067; EC 3.5.1.98]
